Organism: Malus domestica
Source: MapMan bin assignment (PLAZA 5.0)

Genes assigned to this bin (10):
MD05G1185400, MD17G1265400, MD04G1208400, MD12G1222300, MD17G1274000, MD09G1193100, MD02G1079800, MD09G1283200, MD15G1207500, MD10G1173600

MapMan bin: Protein modification > phosphorylation > TKL protein kinase superfamily > protein kinase (Extensin)
Identifier: 18.4.1.18
Parent bin: Protein modification > phosphorylation > TKL protein kinase superfamily
